MapMan bin: External stimuli response > damage > Pep-elicitor peptide receptor kinase (PEPR)
Species: Oropetium thomaeum
Database: MapMan bin assignment (PLAZA 5.0)
Identifier: 26.8.2
Parent bin: External stimuli response > damage

Genes assigned to this bin (2):
- Ot_Chr6_gn36711
- Ot_Chr9_g02186
